biotin biosynthesis from 8-amino-7-oxononanoate I

Organism: Physcomitrella patens
Source: MossCyc enzyme list, placed on PMN pathways by enzyme name (computationally predicted pathway/genome database)

Identifier: PWY0-1507
Synonyms: biotin biosynthesis from 7-keto-8-aminopelargonate
Pathway class: Biotin Biosynthesis
Linked pathways: (8S)-8-amino-7-oxononanoate -> 8-amino-7-oxononanoate biosynthesis I; (8S)-8-amino-7-oxononanoate -> 8-amino-7-oxononanoate biosynthesis I
Evidence in the reference record: experimental

Summary (from the reference record of this pathway):
General information: biotin is a water soluble, heterocyclic cofactor for a small number of enzymes that facilitate the transfer of CO2 during carboxylation, decarboxylation and transcarboxylation reactions involved in fatty acid and carbohydrate metabolism [PMID 11706201, 15012185]. The biotin-requiring enzymes identified so far (including acetyl-CoA carboxylase, CPLX-6021, propionyl-CoA carboxylase, and pyruvate carboxylase) play essential roles in cell metabolism [PMID 8676868]. Biotin may also have functions in metabolism other than its mere catalytic role as an enzyme cofactor. It has been shown that biotin also carries out non-catalytic functions in the expression of methylcrotonyl-CoA carboxylase in Arabidopsis biotin-auxotroph mutants, by modulating and regulating gene expression [PMID 12644697]. Biotin biosynthesis is found in plants, bacteria (see BIOTIN-SYNTHESIS-PWY) and certain fungi. Although animals and most fungi cannot synthesize their own biotin, a daily intake is required for normal growth and development [PMID 11322938]. The biotin biosynthetic pathway has been explored in detail in bacteria (BIOTIN-SYNTHESIS-PWY). The ongoing success in sequencing whole genomes from other organisms has provided evidence that the general steps in bacterial biotin synthesis are conserved in plants [PMID 11322938]. About this pathway: The biotin pathway has been investigated using biotin-auxotroph mutants of bacteria and Arabidopsis thaliana. In Arabidopsis it could be shown that two enzymes correspond to certain mutations bio1 which has been shown to encode the biotin biosynthetic enzyme 7, 8-diaminopelargonic acid aminotransferase [PMID 8676868] and bio2 which encodes for the biotin synthase [PMID 8680961]. Biotin synthase is regarded as a key enzyme of the pathway. Despite of extensive studies the catalytic mechanism of this last step remains enigmatic and all the components involved in the reaction are not known yet. The reaction involves the insertion of a sulfur atom between the C 6 and C 9 of the imidazolidone ring of dethiobiotin and requires S-adenosyl-methionine (AdoMet) and a physiological reduction system to assemble the thiophene ring of biotin [PMID 0009501126]. During the reaction a radical species is generated by the reductive cleavage of AdoMet to introduce sulfur into dethiobiotin [PMID 11322938, 12714594]. The source of the sulfur in plants is not yet established but it has been proposed that biotin synthase itself may act as immediate sulfur donor hence proposing that biotin synthase is a reactant as well as a catalyst [PMID 9920791]. However, the biotin synthase activity could be clearly demonstrated in Arabidopsis utilizing the synthase and accessory proteins from E. coli [PMID 11706201]. It has been shown that mitochondrial components are necessary for the function of the enzyme, acting similar to the flavodoxin reduction system found in E. coli. The mitochondrial components identified were adrenodoxin, adrenodoxin reductase and cystein desulfurase (Nfs1) which proved to be essential for the plant biotin synthase reaction and accommodates the cellular location of the enzyme [PMID 12714594]. While the plant pathway is very similar to the bacterial one, a stable intermediate (9-mercaptodethiobiotin) was identified from cell cultures of lavender which differs from the pathway found in bacterial cells [PMID 8223585]. This compound is involved in the last step in biotin biosynthesis. The reaction, catalyzed by biotin synthase, is very complex and not yet fully understood. Furthermore, biotin synthase is the only enzyme of the pathway which has been investigated in plants on the molecular level [PMID 8680961, 9428635, 11706201, 12714594]. The enzyme catalyzing the first committed step of the biotin biosynthesis, i.e. 8-amino-7-oxononanoate synthase (AtbioF) is localised in the cytosol and not in the mitochondrium as is the last enzyme of the pathway biotin synthase. That strongly indicates that this pathway is compartimentalized which is also in contrast to the bacterial variant [PMID 16299174]. This complex spatial organization of biotin metabolism is comparable to the tetrahydrofolate biosynthesis (tetrahydrofolate biosynthesis II), another vitamin synthesized only by plants and microorganisms.

Reactions in order:
1. S-adenosyl-L-methionine + (8S)-8-amino-7-oxononanoate <=> S-adenosyl-4-methylsulfanyl-2-oxobutanoate + (7R,8S)-diaminononanoate (EC 2.6.1.62; DAPASYN-RXN)
   enzyme: 7,8-diaminopelargonic acid synthase, encoded by Pp3c17_24020
2. (7R,8S)-diaminononanoate + CO2 + ATP => dethiobiotin + phosphate + ADP + 3 H+ (EC 6.3.3.3; DETHIOBIOTIN-SYN-RXN)
   enzyme: dethiobiotin synthetase, encoded by Pp3c17_24020
3. 2 S-adenosyl-L-methionine + a sulfurated [sulfur carrier] + dethiobiotin + 2 reduced [2Fe-2S] ferredoxin => an unsulfurated [sulfur carrier] + biotin + 2 5'-deoxyadenosine + 2 L-methionine + 2 oxidized [2Fe-2S] ferredoxin (EC 2.8.1.6; 2.8.1.6-RXN)
   enzyme: biotin synthase, encoded by Pp3c9_680, Pp3c2_20850, Pp3c11_17440, Pp3c1_20380, Pp3c1_16250, Pp3c9_14820

Genes (7): Pp3c17_24020, Pp3c9_680, Pp3c2_20850, Pp3c11_17440, Pp3c1_20380, Pp3c1_16250, Pp3c9_14820
